Predicted complex AFF3-AHCYL1-DIP2C-GRM3 and others
Organism: Homo sapiens
Complex Portal accession: CPX-15180

Components:
- AHCYL1 (S-adenosylhomocysteine hydrolase-like protein 1, UniProt O43865)
- NOS1AP (Carboxyl-terminal PDZ ligand of neuronal nitric oxide synthase protein, UniProt O75052)
- PIP4K2A (Phosphatidylinositol 5-phosphate 4-kinase type-2 alpha, UniProt P48426)
- AFF3 (AF4/FMR2 family member 3, UniProt P51826)
- UBE2H (Ubiquitin-conjugating enzyme E2 H, UniProt P62256)
- PIP4K2B (Phosphatidylinositol 5-phosphate 4-kinase type-2 beta, UniProt P78356)
- TCOF1 (Treacle protein, UniProt Q13428)
- GRM3 (Metabotropic glutamate receptor 3, UniProt Q14832)
- MEX3C (RNA-binding E3 ubiquitin-protein ligase MEX3C, UniProt Q5U5Q3)
- MEX3B (RNA-binding protein MEX3B, UniProt Q6ZN04)
- PLCD3 (1-phosphatidylinositol 4,5-bisphosphate phosphodiesterase delta-3, UniProt Q8N3E9)
- PIP4K2C (Phosphatidylinositol 5-phosphate 4-kinase type-2 gamma, UniProt Q8TBX8)
- PNISR (Arginine/serine-rich protein PNISR, UniProt Q8TF01)
- LENG8 (Leukocyte receptor cluster member 8, UniProt Q96PV6)
- DIP2C (Disco-interacting protein 2 homolog C, UniProt Q9Y2E4)

hu.MAP: huMAP3_09823.1
Evidence: machine learning method evidence used in automatic assertion (ECO:0008004)